One subsystem of EMBL GEMs Janibacter anophelis NBRC 107843, a genome-scale metabolic model of Janibacter anophelis NBRC 107843: 3 reactions and 5 genes.
The model file names no subsystems; reactions are grouped by the subsystem or pathway that their identifiers have in BiGG, VMH, KEGG or MetaCyc, so a group may be only a fragment of its pathway.

1. Pyridoxal-5-phosphate synthase
   Glyceraldehyde 3-phosphate + L-Glutamine + Alpha-D-Ribose 5-phosphate => L-Glutamate + H+ + 3 H2O + Phosphate + Pyridoxal 5'-phosphate  (cytosol)
   Genes: WP_068312899.1 and WP_084359928.1

2. Ornithine transacetylase, EC 2.3.1.35
   N2-Acetyl-L-ornithine + L-Glutamate <=> N-Acetyl-L-glutamate + Ornithine  (cytosol)
   Genes: WP_068313283.1 or WP_068318098.1

3. PUTA3, EC 1.2.1.88
   L-Glutamate 5-semialdehyde + H2O + NAD+ => L-Glutamate + 2 H+ + NADH  (cytosol)
   Genes: WP_068312540.1

Genes: WP_068313283.1, WP_068318098.1, WP_068312899.1, WP_084359928.1, WP_068312540.1

Subsystem: Amino Acid Metabolism